RNA biosynthesis > organelle machinery > RNA polymerase activities > plastid-encoded RNA polymerase (PEP) complex > essential co-factor components > component PAP3/TAC10
Manihot esculenta, MapMan bin assignment (MapMan store resource 540)

Identifier: 15.6.1.2.2.3
Parent bin: RNA biosynthesis > organelle machinery > RNA polymerase activities > plastid-encoded RNA polymerase (PEP) complex > essential co-factor components

Genes assigned to this bin (1):
- LOC110599966 (protein PLASTID TRANSCRIPTIONALLY ACTIVE 10)
